Organism: Enterobacter genomosp. O. Proteins placed by automatic annotation (unreviewed entries).

Member: thymidylate synthase (EC 2.1.1.45). Genes: thyA (AWI28_00510, A0A0X4EM02)
  dUMP + (6R)-5,10-methylene-5,6,7,8-tetrahydrofolate = 7,8-dihydrofolate + dTMP [RHEA:12104]

Pathway: dTTP biosynthesis (pyrimidine metabolism) in Enterobacter genomosp. O.
